Organism: Heyndrickxia ginsengihumi. Proteins placed by automatic annotation (unreviewed entries).

Sub-pathway: ppGpp from GTP
Step 1 of 2: GTP diphosphokinase (EC 2.7.6.5). Genes: G4D61_10885 (A0A0A6Y3N7)
  GTP + ATP = guanosine 3'-diphosphate 5'-triphosphate + AMP [RHEA:22088]

Not placed at a step:
Other members. Genes: G4D61_04615 (A0A0A6VEH2), G4D61_02395 (A0A0A6VF24)

Pathway: ppGpp biosynthesis (purine metabolism) in Heyndrickxia ginsengihumi.
